One subsystem of YL32 (AGStecher/OMM12-Resource), a genome-scale metabolic model of Enterocloster clostridioformis: 14 reactions and 11 genes.

1. glutamate racemase, EC 5.1.1.3
   L-Glutamate <=> D-Glutamate  (cytosol)
   Genes: QQQ98225_1

2. UDP-N-acetylmuramoyl-L-alanine:D-glutamate ligase(ADP-forming), EC 6.3.2.9
   ATP + D-Glutamate + UDP-N-acetylmuramoyl-L-alanine => Phosphate + H+ + ADP + UDP-N-acetylmuramoyl-L-alanyl-D-glutamate  (cytosol)
   Genes: QQR01211_1

3. UDP-N-acetylmuramoyl-L-alanyl-D-glutamate:(L)-meso-2,6-diaminoheptanedioate gamma-ligase (ADP-forming), EC 6.3.2.13
   ATP + meso-2,6-Diaminopimelate + UDP-N-acetylmuramoyl-L-alanyl-D-glutamate => Phosphate + H+ + ADP + UDP-N-acetylmuramoyl-L-alanyl-D-gamma-glutamyl-meso-2-6-diaminopimelate  (cytosol)
   Genes: QQR00358_1

4. UDP-N-acetylmuramoyl-L-alanyl-D-glutamyl-meso-2,6-diaminoheptanedioate:D-alanyl-D-alanine ligase(ADP-forming), EC 6.3.2.10
   ATP + Ala-Ala + UDP-N-acetylmuramoyl-L-alanyl-D-gamma-glutamyl-meso-2-6-diaminopimelate => Phosphate + H+ + ADP + UDP-N-acetylmuramoyl-L-alanyl-D-glutamyl-6-carboxy-L-lysyl-D-alanyl- D-alanine  (cytosol)
   Genes: QQR00359_1

5. UDP-N-acetylmuramoyl-L-alanyl-gamma-D-glutamyl-meso-2,6-diaminopimeloyl-D-alanyl-D-alanine:undecaprenyl-phosphate phospho-N-acetylmuramoyl-pentapeptide-transferase, EC 2.7.8.13
   UDP-N-acetylmuramoyl-L-alanyl-D-glutamyl-6-carboxy-L-lysyl-D-alanyl- D-alanine + Undecaprenylphosphate <=> UMP + Undecaprenyl-diphospho-N-acetylmuramoyl-L-alanyl-D-glutamyl-meso-2-6-diaminopimeloyl-D-alanyl-D-alanine  (cytosol)
   Genes: QQR01212_1

6. UDPMurAc(oyl-L-Ala-D-gamma-Glu-L-Lys-D-Ala-D-Ala):undecaprenyl-phosphate phospho-N-acetylmuramoyl-pentapeptide-transferase, EC 2.7.8.13
   Undecaprenylphosphate + UDPMurAc(oyl-L-Ala-D-gamma-Glu-L-Lys-D-Ala-D-Ala) <=> UMP + MurAc(oyl-L-Ala-D-gamma-Glu-L-Lys-D-Ala-D-Ala)-diphospho- undecaprenol  (cytosol)
   Genes: QQR01212_1

7. UDP-N-acetyl-D-glucosamine:N-acetyl-alpha-D-muramyl(oyl-L-Ala-gamma-D-Glu-L-Lys-D-Ala-D-Ala)-diphosphoundecaprenol 4-beta-N-acetylglucosaminlytransferase, EC 2.4.1.227
   UDP-N-acetylglucosamine + MurAc(oyl-L-Ala-D-gamma-Glu-L-Lys-D-Ala-D-Ala)-diphospho- undecaprenol <=> UDP + Undecaprenyl-diphospho-N-acetylmuramoyl-(N-acetylglucosamine)-L-alanyl-gamma-D-glutamyl-L-lysyl-D-alanyl-D-alanine  (cytosol)
   Genes: QQQ98361_1

8. UDP-N-acetyl-D-glucosamine:undecaprenyl-diphospho-N-acetylmuramoyl-L-alanyl-gamma-D-glutamyl-meso-2,6-diaminopimeloyl-D-alanyl-D-alanine 4-beta-N-acetylglucosaminlytransferase, EC 2.4.1.227
   UDP-N-acetylglucosamine + Undecaprenyl-diphospho-N-acetylmuramoyl-L-alanyl-D-glutamyl-meso-2-6-diaminopimeloyl-D-alanyl-D-alanine <=> UDP + Undecaprenyl-diphospho-N-acetylmuramoyl--N-acetylglucosamine-L-ala-D-glu-meso-2-6-diaminopimeloyl-D-ala-D-ala  (cytosol)
   Genes: QQQ98361_1

9. Phosphoenolpyruvate:UDP-N-acetyl-D-glucosamine 1-carboxyvinyl-transferase, EC 2.5.1.7
   Phosphoenolpyruvate + UDP-N-acetylglucosamine => Phosphate + UDP-N-acetylglucosamine enolpyruvate  (cytosol)
   Genes: QQR01209_1 or QQR03845_1

10. UDP-N-acetylmuramate:NADP+ oxidoreductase, EC 1.3.1.98, 1.1.1.158
   H+ + NADH + UDP-N-acetylglucosamine enolpyruvate => NAD + UDP-MurNAc  (cytosol)
   Genes: QQR00097_1

11. UDP-N-acetylmuramate:L-alanine ligase (ADP-forming), EC 6.3.2.8
   ATP + L-Alanine + UDP-MurNAc => Phosphate + H+ + ADP + UDP-N-acetylmuramoyl-L-alanine  (cytosol)
   Genes: QQR04084_1

12. UDP-N-acetylmuramate:NADP+ oxidoreductase, EC 1.3.1.98, 1.1.1.158
   H+ + NADPH + UDP-N-acetylglucosamine enolpyruvate => NADP + UDP-MurNAc  (cytosol)
   Genes: QQR00097_1

13. D-AlanineD-Alanine ligase (ADP-forming), EC 6.3.2.4
   ATP + 2 D-Alanine => Phosphate + H+ + ADP + Ala-Ala  (cytosol)
   Genes: QQQ98806_1

14. UDP-N-acetylmuramoyl-L-alanyl-D-glutamyl-L-lysine:alanyl-D-alanine ligase (ADP-forming), EC 6.3.2.10
   ATP + Ala-Ala + UDP-N-acetylmuramoyl-L-alanyl-D-glutamyl-L-lysine => Phosphate + H+ + ADP + UDP-N-acetylmuramoyl-L-alanyl-D-glutamyl-L-lysyl-D-alanyl-D-alanine  (cytosol)
   Genes: QQR00359_1

Genes: QQQ98225_1, QQR01209_1, QQR03845_1, QQQ98806_1, QQR01211_1, QQR00358_1, QQR00097_1, QQR04084_1, QQR00359_1, QQQ98361_1, QQR01212_1

Subsystem: PEPTIDOGLYCANSYN-PWY2